PanModel (Yeast-Species-GEMs, pan): Phagosome
Organism: Saccharomyces cerevisiae S288C
18 reactions and 16 genes.

reaction | equation | compartment | EC | gene rule | PMID
r_2852: phosphatidylinositol 3-kinase (1-16:0, 2-16:1), vacuolar membrane | 1-phosphatidyl-1D-myo-inositol (1-16:0, 2-16:1) + ATP → H+ + ADP + 1-phosphatidyl-1D-myo-inositol 3-phosphate (1-16:0, 2-16:1) | vacuolar membrane | 2.7.1.137, 2.7.11.1 | VPS15 [YBR097W] and VPS34 [YLR240W] | -
r_2876: PI 3-P 5-kinase (1-16:0, 2-16:1), vacuolar membrane | ATP + 1-phosphatidyl-1D-myo-inositol 3-phosphate (1-16:0, 2-16:1) → H+ + ADP + 1-phosphatidyl-1D-myo-inositol 3,5-bisphosphate (1-16:0, 2-16:1) | vacuolar membrane | 2.7.1.150 | FAB1 [YFR019W] | -
r_2853: phosphatidylinositol 3-kinase (1-16:1, 2-16:1), vacuolar membrane | ATP + 1-phosphatidyl-1D-myo-inositol (1-16:1, 2-16:1) → H+ + ADP + 1-phosphatidyl-1D-myo-inositol 3-phosphate (1-16:1, 2-16:1) | vacuolar membrane | 2.7.1.137, 2.7.11.1 | VPS15 [YBR097W] and VPS34 [YLR240W] | -
r_2877: PI 3-P 5-kinase (1-16:1, 2-16:1), vacuolar membrane | ATP + 1-phosphatidyl-1D-myo-inositol 3-phosphate (1-16:1, 2-16:1) → H+ + ADP + 1-phosphatidyl-1D-myo-inositol 3,5-bisphosphate (1-16:1, 2-16:1) | vacuolar membrane | 2.7.1.150 | FAB1 [YFR019W] | -
r_2854: phosphatidylinositol 3-kinase (1-18:0, 2-16:1), vacuolar membrane | ATP + 1-phosphatidyl-1D-myo-inositol (1-18:0, 2-16:1) → H+ + ADP + 1-phosphatidyl-1D-myo-inositol 3-phosphate (1-18:0, 2-16:1) | vacuolar membrane | 2.7.1.137, 2.7.11.1 | VPS15 [YBR097W] and VPS34 [YLR240W] | -
r_2878: PI 3-P 5-kinase (1-18:0, 2-16:1), vacuolar membrane | ATP + 1-phosphatidyl-1D-myo-inositol 3-phosphate (1-18:0, 2-16:1) → H+ + ADP + 1-phosphatidyl-1D-myo-inositol 3,5-bisphosphate (1-18:0, 2-16:1) | vacuolar membrane | 2.7.1.150 | FAB1 [YFR019W] | -
r_2855: phosphatidylinositol 3-kinase (1-18:1, 2-16:1), vacuolar membrane | ATP + 1-phosphatidyl-1D-myo-inositol (1-18:1, 2-16:1) → H+ + ADP + 1-phosphatidyl-1D-myo-inositol 3-phosphate (1-18:1, 2-16:1) | vacuolar membrane | 2.7.1.137, 2.7.11.1 | VPS15 [YBR097W] and VPS34 [YLR240W] | -
r_2879: PI 3-P 5-kinase (1-18:1, 2-16:1), vacuolar membrane | ATP + 1-phosphatidyl-1D-myo-inositol 3-phosphate (1-18:1, 2-16:1) → H+ + ADP + 1-phosphatidyl-1D-myo-inositol 3,5-bisphosphate (1-18:1, 2-16:1) | vacuolar membrane | 2.7.1.150 | FAB1 [YFR019W] | -
r_2856: phosphatidylinositol 3-kinase (1-16:0, 2-18:1), vacuolar membrane | ATP + 1-phosphatidyl-1D-myo-inositol (1-16:0, 2-18:1) → H+ + ADP + 1-phosphatidyl-1D-myo-inositol 3-phosphate (1-16:0, 2-18:1) | vacuolar membrane | 2.7.1.137, 2.7.11.1 | VPS15 [YBR097W] and VPS34 [YLR240W] | -
r_2880: PI 3-P 5-kinase (1-16:0, 2-18:1), vacuolar membrane | ATP + 1-phosphatidyl-1D-myo-inositol 3-phosphate (1-16:0, 2-18:1) → H+ + ADP + 1-phosphatidyl-1D-myo-inositol 3,5-bisphosphate (1-16:0, 2-18:1) | vacuolar membrane | 2.7.1.150 | FAB1 [YFR019W] | -
r_2857: phosphatidylinositol 3-kinase (1-16:1, 2-18:1), vacuolar membrane | ATP + 1-phosphatidyl-1D-myo-inositol (1-16:1, 2-18:1) → H+ + ADP + 1-phosphatidyl-1D-myo-inositol 3-phosphate (1-16:1, 2-18:1) | vacuolar membrane | 2.7.1.137, 2.7.11.1 | VPS15 [YBR097W] and VPS34 [YLR240W] | -
r_2881: PI 3-P 5-kinase (1-16:1, 2-18:1), vacuolar membrane | ATP + 1-phosphatidyl-1D-myo-inositol 3-phosphate (1-16:1, 2-18:1) → H+ + ADP + 1-phosphatidyl-1D-myo-inositol 3,5-bisphosphate (1-16:1, 2-18:1) | vacuolar membrane | 2.7.1.150 | FAB1 [YFR019W] | -
r_2858: phosphatidylinositol 3-kinase (1-18:0, 2-18:1), vacuolar membrane | ATP + 1-phosphatidyl-1D-myo-inositol (1-18:0, 2-18:1) → H+ + ADP + 1-phosphatidyl-1D-myo-inositol 3-phosphate (1-18:0, 2-18:1) | vacuolar membrane | 2.7.1.137, 2.7.11.1 | VPS15 [YBR097W] and VPS34 [YLR240W] | -
r_2882: PI 3-P 5-kinase (1-18:0, 2-18:1), vacuolar membrane | ATP + 1-phosphatidyl-1D-myo-inositol 3-phosphate (1-18:0, 2-18:1) → H+ + ADP + 1-phosphatidyl-1D-myo-inositol 3,5-bisphosphate (1-18:0, 2-18:1) | vacuolar membrane | 2.7.1.150 | FAB1 [YFR019W] | -
r_2859: phosphatidylinositol 3-kinase (1-18:1, 2-18:1), vacuolar membrane | ATP + 1-phosphatidyl-1D-myo-inositol (1-18:1, 2-18:1) → H+ + ADP + 1-phosphatidyl-1D-myo-inositol 3-phosphate (1-18:1, 2-18:1) | vacuolar membrane | 2.7.1.137, 2.7.11.1 | VPS15 [YBR097W] and VPS34 [YLR240W] | -
r_2883: PI 3-P 5-kinase (1-18:1, 2-18:1), vacuolar membrane | ATP + 1-phosphatidyl-1D-myo-inositol 3-phosphate (1-18:1, 2-18:1) → H+ + ADP + 1-phosphatidyl-1D-myo-inositol 3,5-bisphosphate (1-18:1, 2-18:1) | vacuolar membrane | 2.7.1.150 | FAB1 [YFR019W] | -
r_1085: V-ATPase, Golgi | ATP [cytoplasm] + H+ [cytoplasm] + H2O [cytoplasm] → ADP [cytoplasm] + 2 H+ [Golgi] + phosphate [cytoplasm] | several | 3.1.-.-, 3.6.3.14 | VMA2 [YBR127C] and VMA1 [YDL185W] and VMA3 [YEL027W] and VMA8 [YEL051W] and VMA7 [YGR020C] and VMA16 [YHR026W] and VMA10 [YHR039C-A] and VMA5 [YKL080W] and VMA6 [YLR447C] and STV1 [YMR054W] and VMA4 [YOR332W] and VMA11 [YPL234C] and VMA13 [YPR036W] | -
r_1086: V-ATPase, vacuole | ATP [cytoplasm] + H+ [cytoplasm] + H2O [cytoplasm] → ADP [cytoplasm] + 2 H+ [vacuole] + phosphate [cytoplasm] | several | 3.1.-.-, 3.6.3.14 | VMA2 [YBR127C] and VMA1 [YDL185W] and VMA3 [YEL027W] and VMA8 [YEL051W] and VMA7 [YGR020C] and VMA16 [YHR026W] and VMA10 [YHR039C-A] and VMA5 [YKL080W] and VMA6 [YLR447C] and STV1 [YMR054W] and VMA4 [YOR332W] and VMA11 [YPL234C] and VMA13 [YPR036W] | -

Genes: VPS15, VPS34, FAB1, VMA2, VMA1, VMA3, VMA8, VMA7, VMA16, VMA10, VMA5, VMA6, STV1, VMA4, VMA11, VMA13